Organism: Dioscorea dumetorum
Source: MapMan bin assignment (PLAZA 5.0)

Genes assigned to this bin (9):
DDU509G0244 DDU272G0428 DDU697G0009 DDU879G0270 DDU739G0343 DDU444G0174 DDU693G0232 DDU329G0017 DDU442G0013

MapMan bin: Cell cycle organisation > cytokinesis > cell-plate formation > SNARE cell-plate vesicle fusion complex > R-SNARE component VAMP721/VAMP722
Identifier: 13.4.2.3.4
Parent bin: Cell cycle organisation > cytokinesis > cell-plate formation > SNARE cell-plate vesicle fusion complex
